Valine, leucine and isoleucine degradation - Serratia liquefaciens
KEGG pathway slq00280
Organism: Serratia liquefaciens (Prokaryotes > Bacteria > Enterobacteria > Serratia)
Derived from the reference map by orthology, which does not show that the pathway is active here.
Only part of this genome's gene assignments is listed here.
Class: Metabolism > Amino acid metabolism

Reactions:
L-Leucine <=> 4-Methyl-2-oxopentanoate. L-Leucine + 2-Oxoglutarate <=> 4-Methyl-2-oxopentanoate + L-Glutamate (R01090, EC 2.6.1.42). Catalysed by branched-chain amino acid aminotransferase: M495_23830.
Enzyme N6-(dihydrolipoyl)lysine => Enzyme N6-(lipoyl)lysine. Enzyme N6-(dihydrolipoyl)lysine + NAD+ <=> Enzyme N6-(lipoyl)lysine + NADH + H+ (R07618, EC 1.8.1.4). Catalysed by dihydrolipoyl dehydrogenase: M495_20900, M495_23960.
2-Methylbut-2-enoyl-CoA => (2S,3S)-3-Hydroxy-2-methylbutanoyl-CoA. (2S,3S)-3-Hydroxy-2-methylbutanoyl-CoA <=> 2-Methylbut-2-enoyl-CoA + H2O (R04204, EC 4.2.1.17). Catalysed by enoyl-CoA hydratase: M495_15695; 3-hydroxyacyl-CoA dehydrogenase / enoyl-CoA hydratase / 3-hydroxybutyryl-CoA epimerase: fadJ (M495_17330); 3-hydroxyacyl-CoA dehydrogenase / enoyl-CoA hydratase / 3-hydroxybutyryl-CoA epimerase / enoyl-CoA isomerase: fadB (M495_01165).
(2S,3S)-3-Hydroxy-2-methylbutanoyl-CoA <=> 2-Methylacetoacetyl-CoA. (2S,3S)-3-Hydroxy-2-methylbutanoyl-CoA + NAD+ <=> 2-Methylacetoacetyl-CoA + NADH + H+ (R04203, EC 1.1.1.35). Catalysed by 3-hydroxyacyl-CoA dehydrogenase / enoyl-CoA hydratase / 3-hydroxybutyryl-CoA epimerase: fadJ; 3-hydroxyacyl-CoA dehydrogenase / enoyl-CoA hydratase / 3-hydroxybutyryl-CoA epimerase / enoyl-CoA isomerase: fadB.
2-Methylacetoacetyl-CoA => Propanoyl-CoA + Acetyl-CoA. Propanoyl-CoA + Acetyl-CoA <=> CoA + 2-Methylacetoacetyl-CoA (R00927, EC 2.3.1.16). Catalysed by acetyl-CoA acyltransferase: fadA (M495_01160), fadI (M495_17335).
Acetyl-CoA <=> Acetoacetyl-CoA. 2 Acetyl-CoA <=> CoA + Acetoacetyl-CoA (R00238, EC 2.3.1.16). Catalysed by acetyl-CoA acyltransferase: fadA, fadI.
2-Methylprop-2-enoyl-CoA => (S)-3-Hydroxyisobutyryl-CoA. 2-Methylprop-2-enoyl-CoA + H2O <=> (S)-3-Hydroxyisobutyryl-CoA (R04224, EC 4.2.1.17). Catalysed by enoyl-CoA hydratase: M495_15695; 3-hydroxyacyl-CoA dehydrogenase / enoyl-CoA hydratase / 3-hydroxybutyryl-CoA epimerase: fadJ; 3-hydroxyacyl-CoA dehydrogenase / enoyl-CoA hydratase / 3-hydroxybutyryl-CoA epimerase / enoyl-CoA isomerase: fadB.
3-Methylcrotonyl-CoA <=> 3-Hydroxyisovaleryl-CoA. 3-Hydroxyisovaleryl-CoA <=> 3-Methylcrotonyl-CoA + H2O (R04137, EC 4.2.1.17). Catalysed by enoyl-CoA hydratase: M495_15695; 3-hydroxyacyl-CoA dehydrogenase / enoyl-CoA hydratase / 3-hydroxybutyryl-CoA epimerase: fadJ; 3-hydroxyacyl-CoA dehydrogenase / enoyl-CoA hydratase / 3-hydroxybutyryl-CoA epimerase / enoyl-CoA isomerase: fadB.
L-Valine <=> 3-Methyl-2-oxobutanoic acid. L-Valine + 2-Oxoglutarate <=> 3-Methyl-2-oxobutanoic acid + L-Glutamate (R01214, EC 2.6.1.42). Catalysed by branched-chain amino acid aminotransferase: M495_23830.
2-Methyl-3-oxopropanoate => Propanoyl-CoA. 2-Methyl-3-oxopropanoate + CoA + NAD+ <=> Propanoyl-CoA + CO2 + NADH + H+ (R00922, EC 1.2.1.27). Catalysed by malonate-semialdehyde dehydrogenase (acetylating) / methylmalonate-semialdehyde dehydrogenase: M495_02380, M495_23495.
L-Isoleucine <=> (S)-3-Methyl-2-oxopentanoic acid. L-Isoleucine + 2-Oxoglutarate <=> (S)-3-Methyl-2-oxopentanoic acid + L-Glutamate (R02199, EC 2.6.1.42). Catalysed by branched-chain amino acid aminotransferase: M495_23830.
L-3-Aminoisobutanoate <=> (S)-Methylmalonate semialdehyde. L-Alanine + (S)-Methylmalonate semialdehyde <=> Pyruvate + L-3-Aminoisobutanoate (R04187, EC 2.6.1.18). Catalysed by beta-alanine--pyruvate transaminase: M495_02385.
